Organism: Zoysia japonica ssp. nagirizaki
Source: MapMan bin assignment (PLAZA 5.0)

Genes assigned to this bin (2):
- Zjn_sc00013.1.g03320.1.sm.mkhc
- Zjn_sc00014.1.g03070.1.sm.mkhc

MapMan bin: Protein homeostasis > proteolysis > metallopeptidase activities > M8-class metalloprotease (Leishmanolysin)
Identifier: 19.4.5.2
Parent bin: Protein homeostasis > proteolysis > metallopeptidase activities
